Pathway: Glyoxylate and dicarboxylate metabolism - Sphingopyxis terrae subsp. terrae
KEGG pathway ster00630
Organism: Sphingopyxis terrae subsp. terrae (Prokaryotes > Bacteria > Alphaproteobacteria > Sphingopyxis)
Genes are placed on KEGG's reference pathway by orthology. The organism may not use every step.
Class: Metabolism > Carbohydrate metabolism

Glyoxylate cycle (module M00012, complete in this genome):
Step 1: Acetyl-CoA + Oxaloacetate <=> Citrate. Citrate + CoA <=> Acetyl-CoA + H2O + Oxaloacetate (R00351, EC 2.3.3.1). Catalysed by citrate synthase: gltA (AOA14_13890).
Step 2: Citrate <=> cis-Aconitate. Citrate <=> cis-Aconitate + H2O (R01325, EC 4.2.1.3). Catalysed by aconitate hydratase A / 2-methylisocitrate dehydratase: AOA14_05800.
Step 3: cis-Aconitate <=> Isocitrate. Isocitrate <=> cis-Aconitate + H2O (R01900, EC 4.2.1.3). Catalysed by aconitate hydratase A / 2-methylisocitrate dehydratase: AOA14_05800.
Step 4: Isocitrate => Glyoxylate. Isocitrate <=> Succinate + Glyoxylate (R00479, EC 4.1.3.1). Catalysed by isocitrate/methylisocitrate lyase: AOA14_14505.
Step 5: Acetyl-CoA + Glyoxylate => (S)-Malate. (S)-Malate + CoA <=> Acetyl-CoA + H2O + Glyoxylate (R00472, EC 2.3.3.9). Catalysed by malate synthase: AOA14_04170. Alternatively: L-Malyl-CoA <=> Acetyl-CoA + Glyoxylate (R00473). No gene is listed for this reaction. Then: L-Malyl-CoA + H2O <=> (S)-Malate + CoA (R10612, EC 3.1.2.30). Catalysed by (3S)-malyl-CoA thioesterase: AOA14_02930.
Step 6: (S)-Malate <=> Oxaloacetate. (S)-Malate + NAD+ <=> Oxaloacetate + NADH + H+ (R00342, EC 1.1.1.37). Catalysed by malate dehydrogenase: AOA14_10225.

Propanoyl-CoA metabolism, propanoyl-CoA => succinyl-CoA (module M00741, complete in this genome):
Step 1: Propanoyl-CoA => (S)-Methylmalonyl-CoA. ATP + Propanoyl-CoA + HCO3- <=> ADP + Orthophosphate + (S)-Methylmalonyl-CoA (R01859, EC 6.4.1.3). Catalysed by propionyl-CoA carboxylase alpha subunit: AOA14_16535; propionyl-CoA carboxylase beta subunit: AOA14_16570.
Step 2: (S)-Methylmalonyl-CoA => (R)-Methylmalonyl-CoA. (R)-Methylmalonyl-CoA <=> (S)-Methylmalonyl-CoA (R02765, EC 5.1.99.1). Catalysed by methylmalonyl-CoA/ethylmalonyl-CoA epimerase: AOA14_16560.
Step 3: (R)-Methylmalonyl-CoA <=> Succinyl-CoA (R00833, EC 5.4.99.2). Catalysed by methylmalonyl-CoA mutase: AOA14_16555.

Ethylmalonyl pathway (module M00373, partly present):
Step 1: Acetyl-CoA => Acetoacetyl-CoA. 2 Acetyl-CoA <=> CoA + Acetoacetyl-CoA (R00238, EC 2.3.1.9). Catalysed by acetyl-CoA C-acetyltransferase: AOA14_01795, AOA14_01800, AOA14_11415, AOA14_14065, AOA14_14410, AOA14_14810.
Step 2: Acetoacetyl-CoA => (R)-3-Hydroxybutanoyl-CoA. (R)-3-Hydroxybutanoyl-CoA + NADP+ <=> Acetoacetyl-CoA + NADPH + H+ (R01977, EC 1.1.1.36). Catalysed by acetoacetyl-CoA reductase: AOA14_08255.
Step 3: (R)-3-Hydroxybutanoyl-CoA => Crotonoyl-CoA. Reaction R03027. No gene is listed for this step.
Step 4: Crotonoyl-CoA => (2S)-Ethylmalonyl-CoA. Reaction R09291. No gene is listed for this step.
Step 5: (2S)-Ethylmalonyl-CoA <=> (2R)-Ethylmalonyl-CoA (R09979, EC 5.1.99.1). Catalysed by methylmalonyl-CoA/ethylmalonyl-CoA epimerase: AOA14_16560.
Step 6: (2R)-Ethylmalonyl-CoA => (2S)-Methylsuccinyl-CoA. Reaction R09292. No gene is listed for this step.
Step 7: (2S)-Methylsuccinyl-CoA => 2-Methylfumaryl-CoA. (2S)-Methylsuccinyl-CoA + Electron-transferring flavoprotein <=> 2-Methylfumaryl-CoA + Reduced electron-transferring flavoprotein (R09293, EC 1.3.8.12). Catalysed by (2S)-methylsuccinyl-CoA dehydrogenase: AOA14_14405.
Step 8: 2-Methylfumaryl-CoA => L-erythro-3-Methylmalyl-CoA. Reaction R05076. No gene is listed for this step.
Step 9: L-erythro-3-Methylmalyl-CoA => Propanoyl-CoA + Glyoxylate. Reaction R00934. No gene is listed for this step.
Step 10: Glyoxylate <=> L-Malyl-CoA. Reaction R00473. No gene is listed for this step.
Step 11: L-Malyl-CoA => (S)-Malate. Reaction R10612 (AOA14_02930), as in step 5 of module M00012.
Step 12: From the product of step 9: Propanoyl-CoA => (S)-Methylmalonyl-CoA. Reaction R01859 (AOA14_16535, AOA14_16570), as in step 1 of module M00741.
Step 13: (S)-Methylmalonyl-CoA => (R)-Methylmalonyl-CoA. Reaction R02765 (AOA14_16560), as in step 2 of module M00741.
Step 14: (R)-Methylmalonyl-CoA => Succinyl-CoA. Reaction R00833 (AOA14_16555), as in step 3 of module M00741.

Further reactions:
* 2-Phosphoglycolate => Glycolate. 2-Phosphoglycolate + H2O <=> Glycolate + Orthophosphate (R01334, EC 3.1.3.18). Catalysed by phosphoglycolate phosphatase: AOA14_17200.
* Hydrogen peroxide => Oxygen. 2 Hydrogen peroxide <=> Oxygen + 2 H2O (R00009, EC 1.11.1.6). Catalysed by catalase: AOA14_04505.
* Glycine => L-Serine. 5,10-Methylenetetrahydrofolate + Glycine + H2O <=> Tetrahydrofolate + L-Serine (R00945, EC 2.1.2.1). Catalysed by glycine hydroxymethyltransferase: glyA (AOA14_14150).
* Hydroxypyruvate => D-Glycerate. D-Glycerate + NAD+ <=> Hydroxypyruvate + NADH + H+ (R01388, EC 1.1.1.26). Catalysed by glyoxylate reductase: AOA14_14050.
* Glycine => Ammonia. Glycine + Tetrahydrofolate + NAD+ <=> 5,10-Methylenetetrahydrofolate + Ammonia + CO2 + NADH + H+ (R01221, EC 1.4.1.27). Catalysed by glycine cleavage system P protein (glycine dehydrogenase) subunit 1: AOA14_01865; glycine cleavage system P protein (glycine dehydrogenase) subunit 2: AOA14_01860; dihydrolipoyl dehydrogenase: AOA14_10250, AOA14_14765; glycine cleavage system T protein (aminomethyltransferase): AOA14_01880; glycine cleavage system H protein: AOA14_01875.
* Glycolate <=> Glyoxylate. Glycolate + NAD+ <=> Glyoxylate + NADH + H+ (R00717, EC 1.1.1.26). Catalysed by glyoxylate reductase: AOA14_14050.
* L-Glutamate => L-Glutamine. ATP + L-Glutamate + Ammonia <=> ADP + Orthophosphate + L-Glutamine (R00253, EC 6.3.1.2). Catalysed by glutamine synthetase: glnA (AOA14_02605), AOA14_13865, AOA14_13880.
* Acetate => Acetyl-CoA. ATP + Acetate + CoA <=> AMP + Diphosphate + Acetyl-CoA (R00235, EC 6.2.1.1). Catalysed by acetyl-CoA synthetase: AOA14_00455, AOA14_11405.
* 4-Hydroxy-2-oxoglutarate <=> Pyruvate + Glyoxylate (R00470, EC 4.1.3.42). Catalysed by 2-dehydro-3-deoxyphosphogluconate aldolase / (4S)-4-hydroxy-2-oxoglutarate aldolase: AOA14_03495.
* N-Formylderivatives => Formate. N-Formyl-L-glutamate + H2O <=> Formate + L-Glutamate (R00525, EC 3.5.1.68). Catalysed by N-formylglutamate deformylase: AOA14_10975.
* N-Formylderivatives => Formate. 10-Formyltetrahydrofolate + H2O <=> Formate + Tetrahydrofolate (R00944, EC 3.5.1.10). Catalysed by formyltetrahydrofolate deformylase: AOA14_04035.

Modules complete in this genome:
* Glyoxylate cycle (M00012)
* Propanoyl-CoA metabolism, propanoyl-CoA => succinyl-CoA (M00741)
* Glycine cleavage system (M00621)
